Organism: Brassica napus
Source: MapMan bin assignment (PLAZA 5.0)

Component MAC5 (6):
A04p22550, A08p35690, C04p21240, C09p72070, C08p02980, C04p58700

Component Bud13 (4):
A05p25450, A09p34380, C05p31200, C05p39530

Component Prp17 (2):
A06p07370, C05p08850

Component SKIP/MAC6 (4):
A02p21160, A07p42740, C02p34310, C06p51340

Component MAC7 (3):
A05p07400, C04p08870, C04p66890

Component ISY1/MAC8 (3):
A05p30810 C01p45240 C05p46730

Component SYF1/MAC9 (2):
A02p38300, C02p57630

Component CRN/MAC10 (12):
A01p18380, A02p43220, A03p52800, A04p14940, A05p16430, A07p20900, A09p33550, C01p29330, C02p63240, C04p49130, C06p20190, C07p51230

Component SYF2 (2):
A07p04280, C07p06780

Component MOS2 (1):
C05p37990

Component Bud31 (6):
A01p12470, A03p52640, A08p15260, C01p15050, C03p83500, C07p51080

MapMan bin: RNA processing > pre-mRNA splicing > spliceosome-associated non-snRNP MOS4-associated complex (MAC) > associated components
Identifier: 16.2.5.2
Parent bin: RNA processing > pre-mRNA splicing > spliceosome-associated non-snRNP MOS4-associated complex (MAC)
Child terms with annotated genes: RNA processing > pre-mRNA splicing > spliceosome-associated non-snRNP MOS4-associated complex (MAC) > associated components > component MAC5 (6); RNA processing > pre-mRNA splicing > spliceosome-associated non-snRNP MOS4-associated complex (MAC) > associated components > component Bud13 (4); RNA processing > pre-mRNA splicing > spliceosome-associated non-snRNP MOS4-associated complex (MAC) > associated components > component Prp17 (2); RNA processing > pre-mRNA splicing > spliceosome-associated non-snRNP MOS4-associated complex (MAC) > associated components > component SKIP/MAC6 (4); RNA processing > pre-mRNA splicing > spliceosome-associated non-snRNP MOS4-associated complex (MAC) > associated components > component MAC7 (3); RNA processing > pre-mRNA splicing > spliceosome-associated non-snRNP MOS4-associated complex (MAC) > associated components > component ISY1/MAC8 (3); RNA processing > pre-mRNA splicing > spliceosome-associated non-snRNP MOS4-associated complex (MAC) > associated components > component SYF1/MAC9 (2); RNA processing > pre-mRNA splicing > spliceosome-associated non-snRNP MOS4-associated complex (MAC) > associated components > component CRN/MAC10 (12); RNA processing > pre-mRNA splicing > spliceosome-associated non-snRNP MOS4-associated complex (MAC) > associated components > component SYF2 (2); RNA processing > pre-mRNA splicing > spliceosome-associated non-snRNP MOS4-associated complex (MAC) > associated components > component MOS2 (1); RNA processing > pre-mRNA splicing > spliceosome-associated non-snRNP MOS4-associated complex (MAC) > associated components > component Bud31 (6)
